Organism: Lolium perenne
Source: MapMan bin assignment (PLAZA 5.0)

Acetyl-CoA C-acyltransferase (3):
V3.Lp_chr5_0G10340 V3.Lp_chr2_0G1788 V3.Lp_chr3_0G3474

3-hydroxy-3-methylglutaryl-CoA synthase (2):
V3.Lp_chr4_0G27822, V3.Lp_chr7_0.1G4292

3-hydroxy-3-methylglutaryl-CoA reductase (3):
V3.Lp_chr5_0G15638, V3.Lp_chr6_0G14488, V3.Lp_chr7_0.1G3758

Kinase (1):
V3.Lp_chr3_0G24814

Phosphomevalonate kinase (1):
V3.Lp_chr4_0G23122

Diphosphate decarboxylase (1):
V3.Lp_chr3_0G25684

Isopentenyl diphosphate isomerase (1):
V3.Lp_chr1_0G12540

MapMan bin: Secondary metabolism > terpenoids > mevalonate pathway
Identifier: 9.1.1
Parent bin: Secondary metabolism > terpenoids
Child terms with annotated genes: Secondary metabolism > terpenoids > mevalonate pathway > acetyl-CoA C-acyltransferase (3); Secondary metabolism > terpenoids > mevalonate pathway > 3-hydroxy-3-methylglutaryl-CoA synthase (2); Secondary metabolism > terpenoids > mevalonate pathway > 3-hydroxy-3-methylglutaryl-CoA reductase (3); Secondary metabolism > terpenoids > mevalonate pathway > mevalonate kinase (1); Secondary metabolism > terpenoids > mevalonate pathway > phosphomevalonate kinase (1); Secondary metabolism > terpenoids > mevalonate pathway > mevalonate diphosphate decarboxylase (1); Secondary metabolism > terpenoids > mevalonate pathway > isopentenyl diphosphate isomerase (1)
